Organism: Allobosea lathyri. Proteins placed by automatic annotation (unreviewed entries).

Sub-pathway: N-formimidoyl-L-glutamate from L-histidine
Step 1 of 3: histidine ammonia-lyase (EC 4.3.1.3). Genes: hutH (SAMN04488115_101463, A0A1H5SYY2)
  L-histidine = trans-urocanate + NH4(+) [RHEA:21232]
Step 2 of 3: urocanate hydratase (EC 4.2.1.49). Genes: hutU (SAMN04488115_101461, A0A1H5SZ09)
  4-imidazolone-5-propanoate = trans-urocanate + H2O [RHEA:13101]
Step 3 of 3: imidazolonepropionase (EC 3.5.2.7). Genes: hutI (SAMN04488115_101464, A0A1H5SZ84)
  4-imidazolone-5-propanoate + H2O = N-formimidoyl-L-glutamate [RHEA:23660]

Pathway: L-histidine degradation into L-glutamate (amino-acid degradation) in Allobosea lathyri.
